Biotin biosynthesis in Achromobacter xylosoxidans A8

Genome GCF_000165835.1 (Betaproteobacteria); 7 of 8 orthologous groups present.

- UbiE, Ubiquinone/menaquinone biosynthesis C-methylase UbiE/MenG (COG2226): AXYL_RS02375 (WP_013391232.1, 204 aa), AXYL_RS02475 (WP_013391251.1, 258 aa), AXYL_RS02670 (WP_013391290.1, 256 aa), AXYL_RS03490 (WP_013391449.1, 257 aa), AXYL_RS09565 (WP_013392591.1, 249 aa), AXYL_RS09640 (WP_013392606.1, 154 aa), AXYL_RS12335 (WP_013393123.1, 274 aa), AXYL_RS19105 (WP_013394492.1, 282 aa), AXYL_RS21070 (WP_063827958.1, 163 aa), AXYL_RS30100 (WP_013396664.1, 310 aa)
- CypX, Cytochrome P450 (COG2124; EC 1.14.14.46): AXYL_RS07905 (WP_013392270.1, 367 aa), AXYL_RS16315 (WP_013393921.1, 784 aa), AXYL_RS17580 (WP_013394176.1, 406 aa), AXYL_RS24585 (WP_013395579.1, 431 aa)
  a C2-C8-saturated long-chain fatty acyl-[ACP] + 2 reduced [flavodoxin] + 3 O2 = 6-carboxyhexanoyl-[ACP] + a fatty aldehyde + 2 oxidized [flavodoxin] + 3 H2O + 3 H(+)
- BioF, 7-keto-8-aminopelargonate synthetase (COG0156; EC 2.3.1.47): AXYL_RS21630 (WP_041654063.1, 396 aa)
  6-carboxyhexanoyl-[ACP] + L-alanine + H(+) = (8S)-8-amino-7-oxononanoate + holo-[ACP] + CO2
- BioA, Adenosylmethionine-8-amino-7-oxononanoate aminotransferase (COG0161; EC 2.6.1.62): AXYL_RS07865 (WP_013392262.1, 444 aa), AXYL_RS10630 (WP_013392794.1, 446 aa), AXYL_RS21625 (WP_013394993.1, 422 aa), AXYL_RS27845 (WP_013396222.1, 441 aa), AXYL_RS31305 (WP_013396903.1, 443 aa)
  (8S)-8-amino-7-oxononanoate + S-adenosyl-L-methionine = S-adenosyl-4-methylsulfanyl-2-oxobutanoate + (7R,8S)-7,8-diammoniononanoate
- BioD, Dethiobiotin synthetase (COG0132; EC 6.3.3.3): AXYL_RS21640 (WP_013394996.1, 478 aa)
  (7R,8S)-7,8-diammoniononanoate + CO2 + ATP = (4R,5S)-dethiobiotin + ADP + phosphate + 3 H(+)
- BioB, Biotin synthase (COG0502; EC 2.8.1.6): AXYL_RS25610 (WP_013395777.1, 339 aa)
  (4R,5S)-dethiobiotin + (sulfur carrier)-SH + 2 reduced [2Fe-2S]-[ferredoxin] + 2 S-adenosyl-L-methionine = (sulfur carrier)-H + biotin + 2 5'-deoxyadenosine + 2 L-methionine + 2 oxidized [2Fe-2S]-[ferredoxin]
- BirA2, Biotin-protein ligase (COG0340; EC 6.3.4.15): AXYL_RS31095 (WP_041656813.1, 282 aa)
  biotin + L-lysyl-[protein] + ATP = N(6)-biotinyl-L-lysyl-[protein] + AMP + diphosphate + H(+)
Not found in this genome: BioW (COG1424)
